# Protein biosynthesis

Organism: Tarenaya hassleriana
Source: MapMan bin assignment (PLAZA 5.0)

Protein biosynthesis > ribosome biogenesis (527):
THA.LOC104804208 THA.LOC104807882 THA.LOC104813848 THA.LOC104821729 THA.LOC104814944 THA.LOC104802966 THA.LOC104811057 THA.LOC104815135 THA.LOC104812100 THA.LOC104801477 THA.LOC104825112 THA.LOC104801723 THA.LOC104816003 THA.LOC104813512 THA.LOC104816390 THA.LOC104821110 THA.LOC104815310 THA.LOC104799110 THA.LOC104809370 THA.LOC104802825 THA.LOC104821006 THA.LOC104803597 THA.LOC104826424 THA.LOC104817493 THA.LOC104818991
THA.LOC104817441 THA.LOC104808820 THA.LOC104811338 THA.LOC104801434 THA.LOC104812492 THA.LOC104822238 THA.LOC104812773 THA.LOC104807306 THA.LOC104822163 THA.LOC109117255 THA.LOC104813864 THA.LOC104827004 THA.LOC104803639 THA.LOC104820710 THA.LOC104824359 THA.LOC104824250 THA.LOC104814119 THA.LOC104802327 THA.LOC104820073 THA.LOC104824299 THA.LOC104823830 THA.LOC104807942 THA.LOC104800542 THA.LOC104812430 THA.LOC104799100
THA.LOC104818600 THA.LOC104803989 THA.LOC104822279 THA.LOC104815985 THA.LOC104820245 THA.LOC104815524 THA.LOC104813090 THA.LOC104811172 THA.LOC104809751 THA.LOC104823732 THA.LOC104817491 THA.LOC104816592 THA.LOC104805151 THA.LOC104823443 THA.LOC104804047 THA.LOC104813128 THA.LOC104823475 THA.LOC104811536 THA.LOC104815003 THA.LOC104813488 THA.LOC104824293 THA.LOC104808062 THA.LOC104821391 THA.LOC104808899 THA.LOC104815583
THA.LOC104800530 THA.LOC104819614 THA.LOC104800263 THA.LOC104819180 THA.LOC104815324 THA.LOC104802451 THA.LOC104825903 THA.LOC104821199 THA.LOC104814384 THA.LOC104807490 THA.LOC104798830 THA.LOC104826071 THA.LOC104810482 THA.LOC104806611 THA.LOC104802156 THA.LOC104816458 THA.LOC104807231 THA.LOC104825087 THA.LOC104806490 THA.LOC104809056 THA.LOC104824817 THA.LOC104827663 THA.LOC104822984 THA.LOC104814597 THA.LOC104800270
THA.LOC104808585 THA.LOC104822675 THA.LOC104823417 THA.LOC104799272 THA.LOC104803852 THA.LOC104827665 THA.LOC104815730 THA.LOC104802793 THA.LOC104822130 THA.LOC104810151 THA.LOC104799999 THA.LOC104824671 THA.LOC104816303 THA.LOC104800627 THA.LOC104824234 THA.LOC104807245 THA.LOC104806024 THA.LOC104810525 THA.LOC104810208 THA.LOC104808786 THA.LOC104810267 THA.LOC104802827 THA.LOC104802556 THA.LOC104802568 THA.LOC104822920
THA.LOC104822336 THA.LOC104810678 THA.LOC104821221 THA.LOC104826983 THA.LOC104821032 THA.LOC104799380 THA.LOC104822190 THA.LOC104819692 THA.LOC104806112 THA.LOC104810453 THA.LOC104816607 THA.LOC104802653 THA.LOC104822501 THA.LOC104799826 THA.LOC104811731 THA.LOC104800554 THA.LOC104815927 THA.LOC104814470 THA.LOC104808063 THA.LOC104821991 THA.LOC104826779 THA.LOC104826023 THA.LOC104820997 THA.LOC104813334 THA.LOC104808666
THA.LOC104810055 THA.LOC104826968 THA.LOC104799485 THA.LOC104816320 THA.LOC104811594 THA.LOC104822401 THA.LOC104815729 THA.LOC104805650 THA.LOC104814121 THA.LOC104802199 THA.LOC104798858 THA.LOC104816707 THA.LOC104818062 THA.LOC104821687 THA.LOC104809705 THA.LOC104827734 THA.LOC104816315 THA.LOC104801889 THA.LOC104800431 THA.LOC104819092 THA.LOC104818711 THA.LOC104805270 THA.LOC104802671 THA.LOC104815501 THA.LOC104804771
THA.LOC104798842 THA.LOC104814455 THA.LOC104822362 THA.LOC104804722 THA.LOC104809689 THA.LOC104804759 THA.LOC104802050 THA.LOC104815512 THA.LOC104816740 THA.LOC104804257 THA.LOC104801079 THA.LOC109116431 THA.LOC104826654 THA.LOC104814788 THA.LOC104816100 THA.LOC104818279 THA.LOC104819016 THA.LOC104806617 THA.LOC104817712 THA.LOC104817822 THA.LOC104820390 THA.LOC104816004 THA.LOC104808940 THA.LOC104817243 THA.LOC104801794
THA.LOC104810810 THA.LOC104826351 THA.LOC104812104 THA.LOC104799991 THA.LOC104826641 THA.LOC104811191 THA.LOC104809897 THA.LOC104823376 THA.LOC104827674 THA.LOC104815390 THA.LOC104811033 THA.LOC104799141 THA.LOC104815549 THA.LOC104817746 THA.LOC104811571 THA.LOC104808542 THA.LOC104805642 THA.LOC104816913 THA.LOC104816814 THA.LOC104826637 THA.LOC104827589 THA.LOC104801276 THA.LOC104802589 THA.LOC104798850 THA.LOC104806862
THA.LOC104809969 THA.LOC104823707 THA.LOC104809497 THA.LOC104807233 THA.LOC104805649 THA.LOC104813336 THA.LOC109117085 THA.LOC104808736 THA.LOC104822472 THA.LOC104805158 THA.LOC104804685 THA.LOC104812271 THA.LOC104814862 THA.LOC104826980 THA.LOC104814839 THA.LOC104813888 THA.LOC104809832 THA.LOC104826819 THA.LOC104801911 THA.LOC104805489 THA.LOC104818657 THA.LOC104826093 THA.LOC104816593 THA.LOC104809939 THA.LOC104824347
THA.LOC104820030 THA.LOC104815113 THA.LOC104818959 THA.LOC104818339 THA.LOC104806394 THA.LOC104821783 THA.LOC104818066 THA.LOC104798987 THA.LOC104824611 THA.LOC104822250 THA.LOC104815287 THA.LOC104821697 THA.LOC104813964 THA.LOC104824968 THA.LOC104817939 THA.LOC104824448 THA.LOC104806527 THA.LOC104814522 THA.LOC104813217 THA.LOC109116001 THA.LOC104803283 THA.LOC104807631 THA.LOC104801274 THA.LOC104799783 THA.LOC104810080
THA.LOC104824310 THA.LOC104820116 THA.LOC104822497 THA.LOC104810330 THA.LOC104824184 THA.LOC104805955 THA.LOC104824267 THA.LOC104823448 THA.LOC104802131 THA.LOC104825660 THA.LOC104806253 THA.LOC104806668 THA.LOC104818642 THA.LOC104800167 THA.LOC104820861 THA.LOC104815930 THA.LOC104814092 THA.LOC104806702 THA.LOC104827675 THA.LOC104823698 THA.LOC104825995 THA.LOC104818646 THA.LOC104806164 THA.LOC104801417 THA.LOC104801898
THA.LOC104823496 THA.LOC104822973 THA.LOC104825969 THA.LOC104802421 THA.LOC104814082 THA.LOC104821568 THA.LOC104808294 THA.LOC104827615 THA.LOC104820284 THA.LOC104824272 THA.LOC104807742 THA.LOC104817784 THA.LOC104803993 THA.LOC104826449 THA.LOC104805544 THA.LOC104806467 THA.LOC104798932 THA.LOC104819880 THA.LOC104808524 THA.LOC104810005 THA.LOC104801238 THA.LOC104804611 THA.LOC109116538 THA.LOC104816279 THA.LOC104821722
THA.LOC104820645 THA.LOC104817794 THA.LOC104802592 THA.LOC104821682 THA.LOC104802183 THA.LOC104810858 THA.LOC104819057 THA.LOC104826802 THA.LOC104824078 THA.LOC104814014 THA.LOC104821835 THA.LOC104802867 THA.LOC104808896 THA.LOC104813965 THA.LOC104820414 THA.LOC104822457 THA.LOC104814793 THA.LOC104824560 THA.LOC104804391 THA.LOC104806800 THA.LOC104824416 THA.LOC104820227 THA.LOC104823249 THA.LOC104819264 THA.LOC104804758
THA.LOC104799743 THA.LOC104820611 THA.LOC104813556 THA.LOC104805560 THA.LOC104822914 THA.LOC109116186 THA.LOC104804673 THA.LOC104801790 THA.LOC104816832 THA.LOC104821402 THA.LOC104822592 THA.LOC104801675 THA.LOC104826986 THA.LOC104813509 THA.LOC104800459 THA.LOC104821322 THA.LOC104812668 THA.LOC104818064 THA.LOC104826782 THA.LOC104806767 THA.LOC104826737 THA.LOC104798895 THA.LOC104812393 THA.LOC104825513 THA.LOC104817744
THA.LOC104798433 THA.LOC104827283 THA.LOC104820359 THA.LOC104799732 THA.LOC104803021 THA.LOC104811780 THA.LOC104805895 THA.LOC104825957 THA.LOC104807307 THA.LOC104820749 THA.LOC104824006 THA.LOC104801290 THA.LOC104827012 THA.LOC104823244 THA.LOC104818725 THA.LOC104812522 THA.LOC104827273 THA.LOC104802213 THA.LOC104817478 THA.LOC104817484 THA.LOC104803990 THA.LOC104826569 THA.LOC104803016 THA.LOC104815387 THA.LOC109117199
THA.LOC104802798 THA.LOC104825107 THA.LOC104802438 THA.LOC104809953 THA.LOC104822122 THA.LOC104823753 THA.LOC104802703 THA.LOC104810559 THA.LOC104812739 THA.LOC104824619 THA.LOC104820981 THA.LOC104803343 THA.LOC104811968 THA.LOC104804126 THA.LOC104818436 THA.LOC104813382 THA.LOC104806876 THA.LOC104823418 THA.LOC104799619 THA.LOC109117273 THA.LOC104806672 THA.LOC104803200 THA.LOC104817183 THA.LOC104812105 THA.LOC104826663
THA.LOC104805921 THA.LOC104816295 THA.LOC104805968 THA.LOC104818728 THA.LOC104825785 THA.LOC104827565 THA.LOC104814520 THA.LOC104827158 THA.LOC104804051 THA.LOC104814290 THA.LOC104806029 THA.LOC104812161 THA.LOC104827664 THA.LOC104825915 THA.LOC104826583 THA.LOC104798832 THA.LOC104818291 THA.LOC104813915 THA.LOC104808641 THA.LOC104817987 THA.LOC104820767 THA.LOC104799103 THA.LOC104802662 THA.LOC104814264 THA.LOC104808824
THA.LOC104822711 THA.LOC104802912 THA.LOC104820360 THA.LOC104827279 THA.LOC104817639 THA.LOC104816144 THA.LOC104815490 THA.LOC104812434 THA.LOC104805463 THA.LOC104799634 THA.LOC104819542 THA.LOC104810027 THA.LOC104815663 THA.LOC104802357 THA.LOC104799324 THA.LOC104823192 THA.LOC104802791 THA.LOC104816698 THA.LOC104826963 THA.LOC104808127 THA.LOC104815725 THA.LOC104826820 THA.LOC104799243 THA.LOC104818264 THA.LOC104807949
THA.LOC104822953 THA.LOC104806663 THA.LOC104806309 THA.LOC104819757 THA.LOC104805660 THA.LOC104827091 THA.LOC104798600 THA.LOC104819966 THA.LOC104818167 THA.LOC104816817 THA.LOC104811215 THA.LOC104803992 THA.LOC104812879 THA.LOC104805980 THA.LOC104803201 THA.LOC104810799 THA.LOC104814827 THA.LOC104808491 THA.LOC104812370 THA.LOC104823243 THA.LOC104809034 THA.LOC104815102 THA.LOC104808595 THA.LOC104799358 THA.LOC104827198
THA.LOC104808179 THA.LOC104820031 THA.LOC104823372 THA.LOC104826088 THA.LOC104820368 THA.LOC104802009 THA.LOC104816332 THA.LOC104824422 THA.LOC104808182 THA.LOC104802178 THA.LOC104805714 THA.LOC104824259 THA.LOC104802854 THA.LOC109116893 THA.LOC104820946 THA.LOC104803831 THA.LOC104802677 THA.LOC104804395 THA.LOC104814596 THA.LOC104811954 THA.LOC104799042 THA.LOC104810014 THA.LOC104813483 THA.LOC104813189 THA.LOC104823912
THA.LOC104826815 THA.LOC104818966

Protein biosynthesis > aminoacyl-tRNA synthetase activities (63):
- THA.LOC104800058
- THA.LOC104800472
- THA.LOC104801893
- THA.LOC104802839
- THA.LOC104803210
- THA.LOC104803625
- THA.LOC104803742
- THA.LOC104803747
- THA.LOC104803793
- THA.LOC104803886
- THA.LOC104803944
- THA.LOC104804143
- THA.LOC104804165
- THA.LOC104804573
- THA.LOC104804806
- THA.LOC104805109
- THA.LOC104805240
- THA.LOC104806315
- THA.LOC104806554
- THA.LOC104807113
- THA.LOC104807205
- THA.LOC104807285
- THA.LOC104807386
- THA.LOC104808081
- THA.LOC104808369
- THA.LOC104808703
- THA.LOC104808741
- THA.LOC104808916
- THA.LOC104809571
- THA.LOC104810321
- THA.LOC104811732
- THA.LOC104811964
- THA.LOC104812293
- THA.LOC104813480
- THA.LOC104813487
- THA.LOC104814183
- THA.LOC104815233
- THA.LOC104815352
- THA.LOC104816828
- THA.LOC104816999
- THA.LOC104817431
- THA.LOC104817738
- THA.LOC104818684
- THA.LOC104818766
- THA.LOC104818925
- THA.LOC104819974
- THA.LOC104820917
- THA.LOC104820931
- THA.LOC104820955
- THA.LOC104821663
- THA.LOC104821709
- THA.LOC104821915
- THA.LOC104822129
- THA.LOC104822528
- THA.LOC104823704
- THA.LOC104824040
- THA.LOC104824111
- THA.LOC104824827
- THA.LOC104826215
- THA.LOC104826464
- THA.LOC104826614
- THA.LOC104826914
- THA.LOC104827192

Protein biosynthesis > mRNA quality control (40):
THA.LOC104798343 THA.LOC104799125 THA.LOC104799994 THA.LOC104800435 THA.LOC104800573 THA.LOC104800686 THA.LOC104801496 THA.LOC104803321 THA.LOC104805291 THA.LOC104805935 THA.LOC104806689 THA.LOC104806760 THA.LOC104807188 THA.LOC104807342 THA.LOC104807709 THA.LOC104807998 THA.LOC104809537 THA.LOC104809987 THA.LOC104810689 THA.LOC104811180 THA.LOC104811190 THA.LOC104812160 THA.LOC104812516 THA.LOC104813563 THA.LOC104813616
THA.LOC104813913 THA.LOC104814107 THA.LOC104814967 THA.LOC104815234 THA.LOC104815973 THA.LOC104816872 THA.LOC104816996 THA.LOC104817014 THA.LOC104817409 THA.LOC104817916 THA.LOC104818864 THA.LOC104820882 THA.LOC104821795 THA.LOC104824862 THA.LOC104826525

Protein biosynthesis > translation initiation (89):
- THA.LOC104798793
- THA.LOC104799201
- THA.LOC104800094
- THA.LOC104800175
- THA.LOC104800464
- THA.LOC104801115
- THA.LOC104801979
- THA.LOC104802240
- THA.LOC104802505
- THA.LOC104802872
- THA.LOC104803546
- THA.LOC104803605
- THA.LOC104803678
- THA.LOC104803783
- THA.LOC104804098
- THA.LOC104804379
- THA.LOC104804533
- THA.LOC104804545
- THA.LOC104805280
- THA.LOC104805553
- THA.LOC104805704
- THA.LOC104805832
- THA.LOC104806109
- THA.LOC104806803
- THA.LOC104807261
- THA.LOC104807595
- THA.LOC104808352
- THA.LOC104808868
- THA.LOC104808876
- THA.LOC104809144
- THA.LOC104809146
- THA.LOC104809592
- THA.LOC104809927
- THA.LOC104810078
- THA.LOC104810120
- THA.LOC104810359
- THA.LOC104810539
- THA.LOC104811208
- THA.LOC104811233
- THA.LOC104812284
- THA.LOC104812939
- THA.LOC104813020
- THA.LOC104813417
- THA.LOC104813539
- THA.LOC104813715
- THA.LOC104813938
- THA.LOC104814171
- THA.LOC104814271
- THA.LOC104814501
- THA.LOC104814584
- THA.LOC104815350
- THA.LOC104815600
- THA.LOC104815634
- THA.LOC104815636
- THA.LOC104816580
- THA.LOC104816990
- THA.LOC104817181
- THA.LOC104817653
- THA.LOC104817666
- THA.LOC104817820
- THA.LOC104817957
- THA.LOC104818980
- THA.LOC104819306
- THA.LOC104820408
- THA.LOC104820493
- THA.LOC104821160
- THA.LOC104821587
- THA.LOC104821913
- THA.LOC104822082
- THA.LOC104822323
- THA.LOC104822485
- THA.LOC104822646
- THA.LOC104823617
- THA.LOC104823808
- THA.LOC104823823
- THA.LOC104824007
- THA.LOC104824289
- THA.LOC104824334
- THA.LOC104824428
- THA.LOC104825367
- THA.LOC104825667
- THA.LOC104825865
- THA.LOC104826057
- THA.LOC104826461
- THA.LOC104826604
- THA.LOC104826610
- THA.LOC104827072
- THA.LOC104827503
- THA.LOC104827739

Protein biosynthesis > translation elongation (39):
THA.LOC104805181, THA.LOC104826863, THA.LOC109116768, THA.LOC104810937, THA.LOC104824069, THA.LOC104813614, THA.LOC104800475, THA.LOC104802841, THA.LOC104826361, THA.LOC104816825, THA.LOC104815750, THA.LOC104826360, THA.LOC104823703, THA.LOC104808630, THA.LOC104798941, THA.LOC104827285, THA.LOC104818503, THA.LOC104800469, THA.LOC104799766, THA.LOC104801813, THA.LOC104809944, THA.LOC104815718, THA.LOC104816957, THA.LOC104825772, THA.LOC104808125,
THA.LOC104814836, THA.LOC104815751, THA.LOC104802321, THA.LOC104822030, THA.LOC104807480, THA.LOC104819764, THA.LOC104822903, THA.LOC104800612, THA.LOC104804369, THA.LOC104804253, THA.LOC104816571, THA.LOC104810843, THA.LOC104812359, THA.LOC104802577

Protein biosynthesis > translation termination (2):
THA.LOC104806197 THA.LOC104811132

Protein biosynthesis > organelle machinery (148):
- THA.LOC104798517
- THA.LOC104798644
- THA.LOC104798808
- THA.LOC104798985
- THA.LOC104799364
- THA.LOC104799448
- THA.LOC104799480
- THA.LOC104799642
- THA.LOC104800179
- THA.LOC104800180
- THA.LOC104800355
- THA.LOC104800422
- THA.LOC104800989
- THA.LOC104801077
- THA.LOC104801215
- THA.LOC104801696
- THA.LOC104802120
- THA.LOC104802731
- THA.LOC104802756
- THA.LOC104803004
- THA.LOC104803240
- THA.LOC104803547
- THA.LOC104803875
- THA.LOC104803911
- THA.LOC104804019
- THA.LOC104804346
- THA.LOC104804586
- THA.LOC104804616
- THA.LOC104804852
- THA.LOC104805389
- THA.LOC104805706
- THA.LOC104805803
- THA.LOC104805827
- THA.LOC104806036
- THA.LOC104806134
- THA.LOC104806240
- THA.LOC104806678
- THA.LOC104806946
- THA.LOC104807026
- THA.LOC104807288
- THA.LOC104807379
- THA.LOC104807420
- THA.LOC104807473
- THA.LOC104807593
- THA.LOC104807633
- THA.LOC104807692
- THA.LOC104808227
- THA.LOC104808420
- THA.LOC104808760
- THA.LOC104809288
- THA.LOC104809322
- THA.LOC104809478
- THA.LOC104809510
- THA.LOC104809576
- THA.LOC104810287
- THA.LOC104810882
- THA.LOC104811376
- THA.LOC104811627
- THA.LOC104811737
- THA.LOC104811748
- THA.LOC104811910
- THA.LOC104811989
- THA.LOC104812285
- THA.LOC104812342
- THA.LOC104812450
- THA.LOC104812928
- THA.LOC104813032
- THA.LOC104813103
- THA.LOC104813431
- THA.LOC104813493
- THA.LOC104813646
- THA.LOC104813780
- THA.LOC104813852
- THA.LOC104813996
- THA.LOC104814219
- THA.LOC104814561
- THA.LOC104814832
- THA.LOC104815360
- THA.LOC104815401
- THA.LOC104815429
- THA.LOC104815561
- THA.LOC104815700
- THA.LOC104815942
- THA.LOC104816887
- THA.LOC104817034
- THA.LOC104817517
- THA.LOC104817555
- THA.LOC104817578
- THA.LOC104817736
- THA.LOC104817995
- THA.LOC104818227
- THA.LOC104818439
- THA.LOC104818462
- THA.LOC104818726
- THA.LOC104818863
- THA.LOC104819018
- THA.LOC104819903
- THA.LOC104820196
- THA.LOC104820590
- THA.LOC104820811
- THA.LOC104820978
- THA.LOC104821028
- THA.LOC104821069
- THA.LOC104821118
- THA.LOC104821384
- THA.LOC104821462
- THA.LOC104821727
- THA.LOC104821817
- THA.LOC104821946
- THA.LOC104822304
- THA.LOC104822359
- THA.LOC104822380
- THA.LOC104822396
- THA.LOC104822436
- THA.LOC104822735
- THA.LOC104823023
- THA.LOC104823029
- THA.LOC104823041
- THA.LOC104823056
- THA.LOC104823320
- THA.LOC104823539
- THA.LOC104823554
- THA.LOC104823793
- THA.LOC104823930
- THA.LOC104823944
- THA.LOC104823979
- THA.LOC104824208
- THA.LOC104824425
- THA.LOC104824825
- THA.LOC104824989
- THA.LOC104825605
- THA.LOC104825617
- THA.LOC104825626
- THA.LOC104825698
- THA.LOC104826002
- THA.LOC104826153
- THA.LOC104826287
- THA.LOC104826298
- THA.LOC104826572
- THA.LOC104827124
- THA.LOC104827313
- THA.LOC104827450
- THA.LOC104827585
- THA.LOC109116243
- THA.LOC109116503
- THA.LOC109116845
- THA.LOC109116862
- THA.LOC109117197

Identifier: 17
Child terms with annotated genes: Protein biosynthesis > ribosome biogenesis (527); Protein biosynthesis > aminoacyl-tRNA synthetase activities (63); Protein biosynthesis > mRNA quality control (40); Protein biosynthesis > translation initiation (89); Protein biosynthesis > translation elongation (39); Protein biosynthesis > translation termination (2); Protein biosynthesis > organelle machinery (148)
